Organism: Eragrostis curvula
Source: MapMan bin assignment (PLAZA 5.0)

Genes assigned to this bin (1):
- EJB05_31159

MapMan bin: Protein translocation > chloroplast > inner envelope TIC translocation system > TOC-TIC interconnecting protein (Tic236)
Identifier: 23.1.3.7
Parent bin: Protein translocation > chloroplast > inner envelope TIC translocation system
